Organism: Micromonas commoda. Proteins placed by automatic annotation (unreviewed entries).

Other members. Genes: MICPUN_61030 (C1ED74)

Pathway: 7,8-dihydroneopterin triphosphate biosynthesis (cofactor biosynthesis) in Micromonas commoda.
